Arginine and proline metabolism in unclassified Sutterella (metagenomic species pangenome msp_0741)
Subsystem of Gut microbiome atlas model msp_0741, a genome-scale metabolic model of unclassified Sutterella (metagenomic species pangenome msp_0741). It holds 17 reactions.
The model file names no subsystems; reactions are grouped by the subsystem or pathway that their identifiers have in BiGG, VMH, KEGG or MetaCyc, so a group may be only a fragment of its pathway.

- H2O + N-Acetylornithine -> Acetate + Ornithine in the cytosol. N2-Acetyl-L-ornithine amidohydrolase (EC 3.5.1.14, 3.5.1.16), no gene assigned.
- Ornithine + H+ -> CO2 + Putrescine in the cytosol. L-Ornithine carboxy-lyase (EC 4.1.1.17), no gene assigned.
- Acetyl-CoA + Putrescine -> CoA + H+ + N-Acetylputrescine in the cytosol. Acetyl-CoA:alkane-alpha,omega-diamine N-acetyltransferase (EC 2.3.1.57), no gene assigned.
- Ornithine + Carbamoylphosphate -> Phosphate + 2 H+ + Citrulline in the cytosol. Carbamoyl-phosphate:L-ornithine carbamoyltransferase (EC 2.1.3.3), no gene assigned.
- NAD + L-Proline <-> NADH + H+ + 1-Pyrroline-5-carboxylate in the cytosol. L-Proline:NAD+ 5-oxidoreductase (EC 1.5.1.2), no gene assigned.
- NADP + L-Proline <-> NADPH + H+ + 1-Pyrroline-5-carboxylate in the cytosol. L-Proline:NADP+ 5-oxidoreductase (EC 1.5.1.2), no gene assigned.
- H2O + Creatinine -> Creatine in the cytosol. Creatinine amidohydrolase (EC 3.5.2.10), no gene assigned.
- H2O + Homocarnosine <-> L-Histidine + GABA in the cytosol. alpha-Aminobutyryl histidine hydrolase (EC 3.4.13.3), no gene assigned.
- 2-Oxoglutarate + N-Acetylornithine <-> L-Glutamate + 2-Acetamido-5-oxopentanoate in the cytosol. N2-Acetyl-L-ornithine:2-oxoglutarate aminotransferase (EC 2.6.1.11), no gene assigned.
- ATP + L-Glutamate + H+ <-> ADP + L-Glutamyl 5-phosphate in the cytosol. ATP:L-glutamate 5-phosphotransferase (EC 2.7.2.11), no gene assigned.
- NADP + Phosphate + L-Glutamate5-semialdehyde <-> NADPH + L-Glutamyl 5-phosphate in the cytosol. L-Glutamate-5-semialdehyde:NADP+ 5-oxidoreductase (phosphorylationg) (EC 1.2.1.41), no gene assigned.
- Acetyl-CoA + L-Glutamate -> CoA + H+ + N-Acetyl-L-glutamate in the cytosol. Acetyl-CoA:L-glutamate N-acetyltransferase (EC 2.3.1.1), no gene assigned.
- ATP + H+ + N-Acetyl-L-glutamate <-> ADP + n-acetylglutamyl-phosphate in the cytosol. ATP:N-acetyl-L-glutamate 5-phosphotransferase (EC 2.7.2.8), no gene assigned.
- NADP + Phosphate + 2-Acetamido-5-oxopentanoate <-> NADPH + n-acetylglutamyl-phosphate in the cytosol. N-Acetyl-L-glutamate-5-semialdehyde:NADP+ 5-oxidoreductase (EC 1.2.1.38), no gene assigned.
- H2O + H+ + Creatinine -> NH3 + N-Methylhydantoin in the cytosol. Creatinine iminohydrolase (EC 3.5.4.21), no gene assigned.
- NAD + trans-4-Hydroxy-L-proline <-> NADH + H+ + 3-Hydroxy-L-1-pyrroline-5-carboxylate in the cytosol. trans-4-Hydroxy-L-proline:NAD+ 5-oxidoreductase (EC 1.5.1.2, 1.5.1.12), no gene assigned.
- NADP + trans-4-Hydroxy-L-proline <-> NADPH + H+ + 3-Hydroxy-L-1-pyrroline-5-carboxylate in the cytosol. trans-4-Hydroxy-L-proline:NADP+ 5-oxidoreductase (EC 1.5.1.2, 1.5.1.12), no gene assigned.